# Bag4
Organism: Mus musculus (translated from human by orthology)
Evidence: text mining, prediction, high-throughput screens or automatic expansion of pathway diagrams; not curated as such by hand
Identifier: Q8CI61
Protein name: BAG family molecular chaperone regulator 4

Text-mined or predicted regulation:
- Transcription factors without a cited paper, each regulates transcription of Bag4: Cebpa, Ctcf, E2f1, E2f4, Egr1, Ets1, Fos, Foxa1, Hnf4a, Stat1, Tfap2c [PAZAR, DoRothEA confidence D]